Histidine biosynthesis in Pseudomonas aeruginosa PAO1

Genome GCF_000006765.1 (Gammaproteobacteria); 10 of 11 orthologous groups present.

- PrsA, Phosphoribosylpyrophosphate synthetase (COG0462; EC 2.7.6.1): PA4670 (NP_253359.1, 313 aa)
- HisG, ATP phosphoribosyltransferase (COG0040; EC 2.4.2.17): PA4449 (NP_253139.1, 211 aa)
- HisI2, Phosphoribosyl-ATP pyrophosphohydrolase (COG0140; EC 3.6.1.31): PA5067 (NP_253754.1, 111 aa)
- HisI1, Phosphoribosyl-AMP cyclohydrolase (COG0139; EC 3.5.4.19): PA5066 (NP_253753.1, 134 aa)
- HisA, Phosphoribosylformimino-5-aminoimidazole carboxamide ribonucleotide (ProFAR) isomerase (COG0106; EC 5.3.1.16): PA5141 (NP_253828.1, 245 aa)
- HisF, Imidazole glycerol-phosphate, synthase subunit (COG0107; EC 4.3.2.10): PA3151 (NP_251841.1, 251 aa), PA5140 (NP_253827.1, 256 aa)
- HisH, Imidazole glycerol-phosphate synthase, glutamine amidotransferase subunit (COG0118; EC 4.3.2.10): PA3152 (NP_251842.1, 202 aa), PA5142 (NP_253829.1, 213 aa)
- HisB2, Imidazole glycerol-phosphate dehydratase (COG0131; EC 4.2.1.19): PA5143 (NP_253830.1, 197 aa)
- HisB1/GmhB, Histidinol phosphatase, HAD superfamily (COG0241; EC 3.1.3.15): PA0006 (NP_064726.1, 178 aa)
- HisD, Histidinol dehydrogenase (COG0141; EC 1.1.1.23): PA4448 (NP_253138.1, 440 aa)
Not found in this genome: HIS2 (COG1387)
